L-homocysteine biosynthesis in Cucurbita maxima

Class: Amino-acid biosynthesis. Proteins placed by automatic annotation (unreviewed entries).

Sub-pathway: L-homocysteine from S-adenosyl-L-homocysteine
Step 1 of 1: adenosylhomocysteinase (EC 3.13.2.1). Genes: LOC111473468 (A0A6J1IIG7), LOC111499104 (A0A6J1L4M0)
  S-adenosyl-L-homocysteine + H2O = L-homocysteine + adenosine [RHEA:21708]
